L-methionine biosynthesis via de novo pathway in Flavobacterium cheniae

Class: Amino-acid biosynthesis. Proteins placed by automatic annotation (unreviewed entries).

Sub-pathway: L-homocysteine from O-succinyl-L-homoserine
Step 1 of 1. Genes: metZ (IP97_01661, A0A562KFD6)
  O-succinyl-L-homoserine + hydrogen sulfide = L-homocysteine + succinate [RHEA:27826]

Sub-pathway: L-homoserine from L-aspartate
Step 1 of 3: aspartate kinase (EC 2.7.2.4). Genes: IP97_01809 (A0A562KFT8)
  L-aspartate + ATP = 4-phospho-L-aspartate + ADP [RHEA:23776]
Step 1 of 3: aspartate kinase (EC 2.7.2.4); homoserine dehydrogenase (EC 1.1.1.3). Genes: IP97_01662 (A0A562KFG9)
  L-aspartate + ATP = 4-phospho-L-aspartate + ADP [RHEA:23776]
  L-homoserine + NAD(+) = L-aspartate 4-semialdehyde + NADH + H(+) [RHEA:15757]
  L-homoserine + NADP(+) = L-aspartate 4-semialdehyde + NADPH + H(+) [RHEA:15761]
Step 2 of 3: aspartate-semialdehyde dehydrogenase (EC 1.2.1.11). Genes: asd (IP97_02412, A0A562KAB0)
  L-aspartate 4-semialdehyde + phosphate + NADP(+) = 4-phospho-L-aspartate + NADPH + H(+) [RHEA:24284]

Sub-pathway: L-methionine from L-homocysteine (MetH route)
Step 1 of 1: methionine synthase (EC 2.1.1.13). Genes: IP97_01658 (A0A562KFK5)
  (6S)-5-methyl-5,6,7,8-tetrahydrofolate + L-homocysteine = (6S)-5,6,7,8-tetrahydrofolate + L-methionine [RHEA:11172]
